# Selenocompound metabolism - Halolamina sp. CBA1230
KEGG pathway haln00450
Organism: Halolamina sp. CBA1230 (Prokaryotes > Archaea > Methanobacteriota > Halolamina)
Genes are placed on KEGG's reference pathway by orthology. The organism may not use every step.
Only part of this genome's gene assignments is listed here.
Class: Metabolism > Metabolism of other amino acids

Reactions
  L-Selenocysteine => L-Alanine + Hydrogen selenide. L-Selenocysteine + Reduced acceptor <=> Hydrogen selenide + L-Alanine + Acceptor (R03599, EC 4.4.1.16). Catalysed by cysteine desulfurase / selenocysteine lyase: B4589_013270.
  L-Selenomethionine => Selenomethionyl-tRNA(Met). ATP + L-Selenomethionine + tRNA(Met) <=> AMP + Diphosphate + Selenomethionyl-tRNA(Met) (R04773, EC 6.1.1.10). Catalysed by methionyl-tRNA synthetase: metG (B4589_012240).
